Organism: Secale cereale
Source: MapMan bin assignment (PLAZA 5.0)

Genes assigned to this bin (1):
- GWHGASIY025805

MapMan bin: RNA processing > messenger ribonucleoparticle (mRNP) export > TREX/THO mRNP trafficking complex > THO subcomplex > component THOC3/Tex1
Identifier: 16.10.1.1.3
Parent bin: RNA processing > messenger ribonucleoparticle (mRNP) export > TREX/THO mRNP trafficking complex > THO subcomplex
